EMBL GEMs Flavobacterium marinum CGMCC 1 10825: Transport, Outer Membrane
Organism: Flavobacterium marinum CGMCC 1 10825
23 reactions and 6 genes.
The model file names no subsystems; reactions are grouped by the subsystem or pathway that their identifiers have in BiGG, VMH, KEGG or MetaCyc, so a group may be only a fragment of its pathway.

reaction | equation | compartment | EC | gene rule | PMID
2-oxobutanoate transport via diffusion (extracellular to periplasm) | 2-Oxobutanoate [extracellular space] <-> 2-Oxobutanoate [periplasm] | several | - | WP_091097414.1 or WP_091101319.1 | -
4-hydroxybenzaldehyde transport via diffusion (extracellular to periplasm) | 4-Hydroxybenzaldehyde [extracellular space] <-> 4-Hydroxybenzaldehyde [periplasm] | several | - | WP_091097414.1 or WP_091101319.1 | -
Arsenate transporter (extracellular to periplasm) | Arsenate [extracellular space] <-> Arsenate [periplasm] | several | - | WP_091097414.1 or WP_091101319.1 | -
Deoxyadenosine transport via diffusion (extracellular to periplasm) | Deoxyadenosine [extracellular space] <-> Deoxyadenosine [periplasm] | several | - | - | -
Deoxycytidine transport via diffusion (extracellular to periplasm) | Deoxycytidine [extracellular space] <-> Deoxycytidine [periplasm] | several | - | - | -
Fatty acid (dodecanoate) transport via facilitated irreversible diffusion (extracellular to periplasm) | Dodecanoate (n-C12:0) [extracellular space] -> Dodecanoate (n-C12:0) [periplasm] | several | - | WP_091101858.1 | -
Deoxyuridine transport via diffusion (extracellular to periplasm) | Deoxyuridine [extracellular space] <-> Deoxyuridine [periplasm] | several | - | - | -
Fe-enterobactin transport via ton system (extracellular) | Fe-enterobactin [extracellular space] + H+ [periplasm] -> H+ [cytosol] + Fe-enterobactin [periplasm] | several | - | - | -
Guanine transport via diffusion (extracellular to periplasm) | Guanine [extracellular space] <-> Guanine [periplasm] | several | - | WP_091097414.1 or WP_091101319.1 | -
Hexadecanoate transport via facilitated irreversible diffusion (extracellular to periplasm) | Hexadecanoate (n-C16:0) [extracellular space] -> Hexadecanoate (n-C16:0) [periplasm] | several | - | WP_091101858.1 | -
Hexadecenoate transport via facilitated irreversible diffusion (extracellular to periplasm) | Hexadecenoate (n-C16:1) [extracellular space] -> Hexadecenoate (n-C16:1) [periplasm] | several | - | WP_091101858.1 | -
Isobutyrate transport via diffusion (extracellular to periplasm) | Isobutyrate [extracellular space] <-> Isobutyrate [periplasm] | several | - | WP_091097414.1 or WP_091101319.1 | -
Inosine transport via diffusion (extracellular to periplasm) | Inosine [extracellular space] <-> Inosine [periplasm] | several | - | - | -
KDO(2)-lipid IV A transport via vector (periplasm to extracellular) | KDO(2)-lipid IV(A) [periplasm] -> KDO(2)-lipid IV(A) [extracellular space] | several | - | - | -
Octadecanoate transport via facilitated irreversible diffusion (extracellular to periplasm) | Octadecanoate (n-C18:0) [extracellular space] -> Octadecanoate (n-C18:0) [periplasm] | several | - | WP_091101858.1 | -
Octadecenoate (n-C18:1) transport via facilitated irreversible diffusion (extracellular to periplasm) | Octadecenoate (n-C18:1) [extracellular space] -> Octadecenoate (n-C18:1) [periplasm] | several | - | WP_091101858.1 | -
Toluene  outer membrane porin transport | Toluene [extracellular space] <-> Toluene [periplasm] | several | - | WP_091097414.1 or WP_091101319.1 | -
Tetradecanoate transport via facilitated irreversible diffusion (extracellular to periplasm) | Tetradecanoate (n-C14:0) [extracellular space] -> Tetradecanoate (n-C14:0) [periplasm] | several | - | WP_091101858.1 | -
Tetradecenoate transport via facilitated irreversible diffusion (extracellular to periplasm) | Tetradecenoate (n-C14:1) [extracellular space] -> Tetradecenoate (n-C14:1) [periplasm] | several | - | WP_091101858.1 | -
Novobiocin transport via diffusion (extracellular to periplasm) | Novobiocin [extracellular space] <-> Novobiocin [periplasm] | several | - | none (spontaneous) | -
Novobiocin transport via TolC system | H+ [periplasm] + Novobiocin [periplasm] -> H+ [cytosol] + Novobiocin [extracellular space] | several | - | WP_091095907.1 and WP_091097310.1 and WP_091098299.1 | -
Rifampin transport via diffusion (extracellular to periplasm) | Rifampin [extracellular space] <-> Rifampin [periplasm] | several | - | none (spontaneous) | -
Rifampin transport via TolC system | H+ [periplasm] + Rifampin [periplasm] -> H+ [cytosol] + Rifampin [extracellular space] | several | - | WP_091095907.1 and WP_091097310.1 and WP_091098299.1 | -